Organism: Pseudolysobacter antarcticus. Proteins placed by automatic annotation (unreviewed entries).

Sub-pathway: L-alanine and anthranilate from L-kynurenine
Step 1 of 1: kynureninase (EC 3.7.1.3). Genes: kynU (ELE36_12570, A0A411HKR5)
  3-hydroxy-L-kynurenine + H2O = 3-hydroxyanthranilate + L-alanine + H(+) [RHEA:25143]
  L-kynurenine + H2O = anthranilate + L-alanine + H(+) [RHEA:16813]

Pathway: L-kynurenine degradation (amino-acid degradation) in Pseudolysobacter antarcticus.
